# Autophagy - animal - Sinocyclocheilus rhinocerous
KEGG pathway srx04140
Organism: Sinocyclocheilus rhinocerous (Eukaryotes > Animals > Fishes > Cypriniformes)
The steps and any description are KEGG's general ones. This genome's genes are matched to them by orthology.
Class: Cellular Processes > Transport and catabolism

[Interactions and regulation (reference wiring, genes placed by orthology)]
* The complex of igf1ra group (igf1ra, 107706937 [IGF1R], 107708213 [IGF1R], 107741044 [IGF1R]) + 107707184 [INS] group (107707184 [INS], 107729420 [INS], 107730741 [INS], 107734121 [INS], 107736649 [INS], 107746436 [INS]) activates irs2a group (irs2a, irs4a, 107730864 [IRS1], 107751987 [IRS1], 107707924 [IRS2], 107711568 [IRS2], 107715923 [IRS2], 107716007 [IRS2], 107721603 [IRS2]).
* The complex of igf1ra group + 107707184 [INS] group indirectly activates hrasa group (hrasa, kras, mrasb, 107707549 [HRAS], 107735603 [HRAS], 107757516 [HRAS], 107731060 [KRAS], 107742054 [KRAS], 107754174 [KRAS], 107725308 [NRAS], 107734518 [NRAS], 107733654 [MRAS], 107738526 [MRAS], 107739347 [MRAS], 107729461 [RRAS2], 107730736 [RRAS2], 107750544 [RRAS2], 107754679 [RRAS2]).
* irs2a group activates pik3ca group (pik3ca, pik3r3b, pik3r3a, 107708832 [PIK3CA_B_D], 107718809 [PIK3CA_B_D], 107719529 [PIK3CA_B_D], 107726123 [PIK3CA_B_D], 107747314 [PIK3CA_B_D], 107709897 [PIK3R1_2_3], 107711700 [PIK3R1_2_3], 107722495 [PIK3R1_2_3], 107730332 [PIK3R1_2_3], 107731623 [PIK3R1_2_3], 107738919 [PIK3R1_2_3]).
* pik3ca group activates Phosphatidylinositol-3,4,5-trisphosphate by phosphorylation.
* Phosphatidylinositol-3,4,5-trisphosphate activates pdpk1a/107718133 [PDPK1]/107747865 [PDPK1].
* pdpk1a/107718133 [PDPK1]/107747865 [PDPK1] activates akt1 group (akt1, akt2l, akt3a, 107711004 [AKT], 107714435 [AKT], 107714796 [AKT], 107715681 [AKT], 107726567 [AKT], 107729704 [AKT], 107733672 [AKT], 107746086 [AKT]) by phosphorylation.
* akt1 group inhibits the complex of tsc2/107729879 [TSC2] + tsc1a by phosphorylation.
* The complex of tsc2/107729879 [TSC2] + tsc1a inhibits 107710165 [RHEB] group (107710165 [RHEB], 107716896 [RHEB], 107744740 [RHEB], 107754233 [RHEB]).
* 107710165 [RHEB] group activates the complex of rptor/107728013 [RAPTOR] + 107749470 [DEPTOR] + mtor/107738932 [MTOR] + 107734161 [MLST8].
* The complex of rptor/107728013 [RAPTOR] + 107749470 [DEPTOR] + mtor/107738932 [MTOR] + 107734161 [MLST8] activates 107746347 [IGBP1]/107757539 [IGBP1] and rps6kb1b group (rps6kb1b, 107713424 [RPS6KB], 107744622 [RPS6KB], 107747022 [RPS6KB]).
* The complex of rptor/107728013 [RAPTOR] + 107749470 [DEPTOR] + mtor/107738932 [MTOR] + 107734161 [MLST8] inhibits ulk1b group (ulk1b, 107726210 [ULK1], 107739710 [ULK1], 107753128 [ULK1], 107717276 [ULK2], 107729108 [ULK2]) and 107722374 [ATG13] by phosphorylation.
* rps6kb1b group indirectly inhibits irs2a group.
* 107746347 [IGBP1]/107757539 [IGBP1] activates ppp2cb group (ppp2cb, ppp2cab, 107728270 [PPP2C], 107749735 [PPP2C], 107750370 [PPP2C], 107758729 [PPP2C]).
* ppp2cb group inhibits ulk1b group by dephosphorylation.
* ulk1b group activates 107718483 [ATG2]/107732571 [ATG2]/107758513 [ATG2], 107717283 [RB1CC1]/107732098 [RB1CC1], 107722374 [ATG13], becn1 and smcr8a by phosphorylation.
* 107722374 [ATG13] binds 107717283 [RB1CC1]/107732098 [RB1CC1].
* 107722374 [ATG13] activates vmp1/107728773 [VMP1].
* 107717283 [RB1CC1]/107732098 [RB1CC1] activates 107725749 [ATG16L1]/107756221 [ATG16L1].
* vmp1/107728773 [VMP1] activates becn1.
* becn1 activates pik3c3/107749819 [PIK3C3].
* pik3c3/107749819 [PIK3C3] activates 1-Phosphatidyl-D-myo-inositol by phosphorylation.
* 107718483 [ATG2]/107732571 [ATG2]/107758513 [ATG2] binds wipi2/wdr45b/107741674 [WDR45].
* wipi2/wdr45b/107741674 [WDR45] activates 107725749 [ATG16L1]/107756221 [ATG16L1].
* hrasa group indirectly activates pdpk1a/107718133 [PDPK1]/107747865 [PDPK1].
* hrasa group activates raf1a/raf1b/107742031 [RAF1].
* raf1a/raf1b/107742031 [RAF1] activates map2k1 group (map2k1, 107719582 [MAP2K2], 107724975 [MAP2K2], 107726325 [MAP2K2], 107729695 [MAP2K2]) by phosphorylation.
* map2k1 group activates mapk3 group (mapk3, 107729189 [ERK], 107741490 [ERK], 107755839 [ERK]) by phosphorylation.
* mapk3 group activates the complex of tsc2/107729879 [TSC2] + tsc1a by phosphorylation.
* ptena group (ptena, ptenb, 107716233 [PTEN], 107724682 [PTEN], 107744570 [PTEN]) inhibits Phosphatidylinositol-3,4,5-trisphosphate by dephosphorylation.
* 107749470 [DEPTOR] inhibits mtor/107738932 [MTOR].
* 107707971 [TBK1]/107710078 [TBK1] activates smcr8a by phosphorylation.
* The complex of 107740197 [WDR41] + smcr8a activates 107750917 [RAB8A] group (107750917 [RAB8A], 107754597 [RAB8A], 107705715 [RAB39B], 107705738 [RAB39B], 107715425 [RAB39B], 107733498 [RAB39B], 107742286 [RAB39B], 107753937 [RAB39B]).
* 107750917 [RAB8A] group binds GDP.
* 107750917 [RAB8A] group binds GTP.
* 107750917 [RAB8A] group activates 107733435 [SQSTM1]/107743275 [SQSTM1].
* hif1al group (hif1al, hif1ab, hif1aa, 107707991 [HIF1A], 107716490 [HIF1A], 107744792 [HIF1A]) indirectly activates ddit4/107732761 [DDIT4] and bnip3 group (bnip3, bnip4, 107717070 [BNIP3], 107725129 [BNIP3], 107753263 [BNIP3]).
* bnip3 group inhibits 107710165 [RHEB] group and the complex of 107711715 [BCL2] group (107711715 [BCL2], 107727540 [BCL2], 107729657 [BCL2], 107757715 [BCL2]) + 107737630 [BCL2L1]/107741328 [BCL2L1].
* The complex of 107711715 [BCL2] group + 107737630 [BCL2L1]/107741328 [BCL2L1] inhibits becn1.
* ddit4/107732761 [DDIT4] activates the complex of tsc2/107729879 [TSC2] + tsc1a.
* prkcda group (prkcda, prkcdb, 107721176 [PRKCD], 107746897 [PRKCD]) activates mapk8a group (mapk8a, mapk9, 107709004 [JNK], 107719076 [JNK], 107720002 [JNK], 107749009 [JNK], 107749917 [JNK]).
* mapk8a group inhibits the complex of 107711715 [BCL2] group + 107737630 [BCL2L1]/107741328 [BCL2L1] by phosphorylation.
* 107730935 [RRAGC_D] activates the complex of rptor/107728013 [RAPTOR] + 107749470 [DEPTOR] + mtor/107738932 [MTOR] + 107734161 [MLST8].
* 107734161 [MLST8] binds mtor/107738932 [MTOR].
* 107712391 [STK11]/107729609 [STK11] activates prkaa2/prkaa1/107726302 [PRKAA] by phosphorylation.
* prkaa2/prkaa1/107726302 [PRKAA] activates the complex of tsc2/107729879 [TSC2] + tsc1a by phosphorylation.
* prkaa2/prkaa1/107726302 [PRKAA] inhibits rptor/107728013 [RAPTOR] by phosphorylation.
* rptor/107728013 [RAPTOR] binds mtor/107738932 [MTOR].
* 107736868 [CAMKK2]/107739694 [CAMKK2] activates prkaa2/prkaa1/107726302 [PRKAA] by phosphorylation.
* 107737344 [MAP3K7]/107755269 [MAP3K7] activates prkaa2/prkaa1/107726302 [PRKAA] by phosphorylation.
* prkacbb group (prkacbb, prkacab, prkacaa, prkacb, 107708581 [PKA], 107711144 [PKA], 107745335 [PKA], 107747173 [PKA]) inhibits prkaa2/prkaa1/107726302 [PRKAA], ulk1b group, 107722374 [ATG13] and gabarapb group (gabarapb, gabarapl2, map1lc3c, map1lc3cl, 107724707 [GABARAP], 107726389 [GABARAP], 107728423 [GABARAP], 107744286 [GABARAP], 107744462 [GABARAP], 107747383 [GABARAP], 107707525 [MAP1LC], 107714047 [MAP1LC], 107727833 [MAP1LC], 107749440 [MAP1LC], 107756447 [MAP1LC]) by phosphorylation.
* itpr1a/107718227 [ITPR1]/107748403 [ITPR1] inhibits becn1.
* traf6/107730254 [TRAF6] activates ulk1b group by ubiquitination.
* 107723009 [TP53INP2]/107738544 [TP53INP2] activates vmp1/107728773 [VMP1] and gabarapb group.
* 107710622 [SH3GLB1] group (107710622 [SH3GLB1], 107729656 [SH3GLB1], 107732941 [SH3GLB1], 107757714 [SH3GLB1]) activates uvrag/107751378 [UVRAG].
* uvrag/107751378 [UVRAG] activates becn1.
* ern2 group (ern2, ern1, 107718593 [ERN1], 107722925 [ERN1], 107757085 [ERN1]) indirectly activates mapk8a group.
* 107733739 [EIF2AK3]/107747580 [EIF2AK3] activates 107707695 [EIF2S1] group (107707695 [EIF2S1], 107726707 [EIF2S1], 107732494 [EIF2S1], 107752763 [EIF2S1]) by phosphorylation.
* eif2ak4 activates 107707695 [EIF2S1] group by phosphorylation.
* dapk1 group (dapk1, dapk2b, 107706292 [DAPK], 107706382 [DAPK], 107738169 [DAPK], 107739598 [DAPK], 107741434 [DAPK], 107748765 [DAPK], 107750518 [DAPK], 107752317 [DAPK], 107755715 [DAPK]) activates becn1 by phosphorylation.
* badb group (badb, 107715303 [BAD], 107749804 [BAD], 107756098 [BAD]) inhibits the complex of 107711715 [BCL2] group + 107737630 [BCL2L1]/107741328 [BCL2L1].
* hmgb1b/107741156 [HMGB1]/107743396 [HMGB1] activates becn1.
* 107705468 [PIK3R4]/107755706 [PIK3R4] activates pik3c3/107749819 [PIK3C3].
* mtmr4 group (mtmr4, mtmr3, 107715154 [MTMR3_4], 107734413 [MTMR3_4], 107743064 [MTMR3_4], 107745942 [MTMR3_4]) inhibits 1-Phosphatidyl-1D-myo-inositol 3-phosphate by dephosphorylation.
* 1-Phosphatidyl-1D-myo-inositol 3-phosphate activates wipi2/wdr45b/107741674 [WDR45] and zfyve1 group (zfyve1, 107715146 [ZFYVE1], 107739363 [ZFYVE1], 107749652 [ZFYVE1], 107758522 [ZFYVE1]).
* 107710166 [MTMR14]/107716897 [MTMR14] inhibits 1-Phosphatidyl-1D-myo-inositol 3-phosphate by dephosphorylation.
* atg7/107750032 [ATG7] activates atg12 and gabarapb group.
* atg12 binds atg5/107714408 [ATG5].
* 107741673 [ATG10L]/107758601 [ATG10L] activates atg12.
* 107725749 [ATG16L1]/107756221 [ATG16L1] binds the complex of atg5/107714408 [ATG5] + atg12.
* rab33bb group (rab33bb, rab33ba, 107713736 [RAB33B], 107741267 [RAB33B], 107749038 [RAB33B], 107752905 [RAB33B]) activates 107725749 [ATG16L1]/107756221 [ATG16L1].
* The complex of atg12 + atg5/107714408 [ATG5] + 107725749 [ATG16L1]/107756221 [ATG16L1] activates atg3/107752093 [ATG3].
* The complex of atg12 + atg5/107714408 [ATG5] + 107725749 [ATG16L1]/107756221 [ATG16L1] indirectly activates gabarapb group.
* atg3/107752093 [ATG3] activates gabarapb group.
* prkcq/107748461 [PRKCQ] indirectly activates gabarapb group.
* atg4b group (atg4b, 107715894 [ATG4], 107731653 [ATG4], 107741356 [ATG4], 107742446 [ATG4], 107747444 [ATG4], 107751629 [ATG4], 107752656 [ATG4], 107756999 [ATG4]) activates gabarapb group.
* 107720945 [CFLAR] group (107720945 [CFLAR], 107737222 [CFLAR], 107751127 [CFLAR], 107752585 [CFLAR]) inhibits atg3/107752093 [ATG3].
* Phosphatidylethanolamine binds gabarapb group.
* gabarapb group binds calcoco2 group (calcoco2, tax1bp1a, tax1bp1b, wdfy3, 107733435 [SQSTM1], 107743275 [SQSTM1], 107744871 [WDFY3]).
* calcoco2 group binds uba52 group (uba52, rps27a, ubc, 107740550 [RP-L40e], 107741971 [RP-L40e], 107753896 [RP-S27Ae]).
* gabarapb group binds 107732179 [PLEKHM1], vps16 group (vps16, vps18, vps33a, 107744603 [VPS11], 107747034 [VPS11], 107705536 [VPS16], 107728179 [VPS33A], 107707670 [VPS39], 107758712 [VPS39], 107722032 [VPS41], 107748298 [VPS41]) and birc6/107755968 [BIRC6].
* vps16 group binds 107710836 [RAB7A] group (107710836 [RAB7A], 107727792 [RAB7A], 107728368 [RAB7A], 107741675 [RAB7A], 107749471 [RAB7A], 107753337 [RAB7A], 107753785 [RAB7A], 107758645 [RAB7A]).
* 107732179 [PLEKHM1] binds 107710836 [RAB7A] group.

[Genes]
* pik3c3 (107741463): phosphatidylinositol 3-kinase catalytic subunit type 3 isoform X1 [K00914; EC 2.7.1.137]
* 107749819: phosphatidylinositol 3-kinase catalytic subunit type 3 [K00914; EC 2.7.1.137]
* 107708832: phosphatidylinositol 4,5-bisphosphate 3-kinase catalytic subunit delta isoform-like isoform X1 [K00922; EC 2.7.1.153]
* pik3ca (107718208): phosphatidylinositol 4,5-bisphosphate 3-kinase catalytic subunit alpha isoform [K00922; EC 2.7.1.153]
* 107718809: phosphatidylinositol 4,5-bisphosphate 3-kinase catalytic subunit delta isoform-like [K00922; EC 2.7.1.153]
* 107719529: phosphatidylinositol 4,5-bisphosphate 3-kinase catalytic subunit alpha isoform-like [K00922; EC 2.7.1.153]
* 107726123: phosphatidylinositol 4,5-bisphosphate 3-kinase catalytic subunit beta isoform-like [K00922; EC 2.7.1.153]
* 107747314: phosphatidylinositol 4,5-bisphosphate 3-kinase catalytic subunit beta isoform-like isoform X1 [K00922; EC 2.7.1.153]
* ptena (107715959): phosphatidylinositol 3,4,5-trisphosphate 3-phosphatase and dual-specificity protein phosphatase PTEN-like isoform X1 [K01110; EC 3.1.3.16, 3.1.3.48, 3.1.3.67]
* 107716233: phosphatidylinositol 3,4,5-trisphosphate 3-phosphatase and dual-specificity protein phosphatase PTEN-like [K01110; EC 3.1.3.16, 3.1.3.48, 3.1.3.67]
* 107724682: phosphatidylinositol 3,4,5-trisphosphate 3-phosphatase and dual-specificity protein phosphatase PTEN-like [K01110; EC 3.1.3.16, 3.1.3.48, 3.1.3.67]
* 107744570: phosphatidylinositol 3,4,5-trisphosphate 3-phosphatase and dual-specificity protein phosphatase PTEN-like [K01110; EC 3.1.3.16, 3.1.3.48, 3.1.3.67]
* ptenb (107753428): phosphatidylinositol 3,4,5-trisphosphate 3-phosphatase and dual-specificity protein phosphatase PTEN isoform X1 [K01110; EC 3.1.3.16, 3.1.3.48, 3.1.3.67]
* ctsbb (107728112): cathepsin B-like [K01363; EC 3.4.22.1]
* ctsba (107733172): cathepsin B-like [K01363; EC 3.4.22.1]
* 107752788: cathepsin B-like [K01363; EC 3.4.22.1]
* ctsl.1 (107711979): cathepsin L1-like [K01365; EC 3.4.22.15]
* 107715055: cathepsin L1-like [K01365; EC 3.4.22.15]
* 107721767: uncharacterized protein LOC107721767 [K01365; EC 3.4.22.15]
* 107726378: cathepsin L1-like [K01365; EC 3.4.22.15]
* 107727441: cathepsin L1-like [K01365; EC 3.4.22.15]
* 107727449: cathepsin L1-like [K01365; EC 3.4.22.15]
* cts12 (107731531): cathepsin L2-like [K01365; EC 3.4.22.15]
* 107744447: cathepsin L1-like isoform X1 [K01365; EC 3.4.22.15]
* 107755730: cathepsin L1-like [K01365; EC 3.4.22.15]
* 107723590: cathepsin D-like [K01379; EC 3.4.23.5]
* 107730483: cathepsin D isoform X1 [K01379; EC 3.4.23.5]
* 107740314: cathepsin D-like [K01379; EC 3.4.23.5]
* napsa (107748792): cathepsin D-like [K01379; EC 3.4.23.5]
* 107715303: bcl2-associated agonist of cell death-like [K02158]
* 107749804: uncharacterized protein LOC107749804 isoform X1 [K02158]
* badb (107750664): bcl2-associated agonist of cell death-like [K02158]
* 107756098: bcl2-associated agonist of cell death-like [K02158]
* 107711715: apoptosis regulator Bcl-2-like [K02161]
* 107727540: apoptosis regulator Bcl-2-like [K02161]
* 107729657: apoptosis regulator Bcl-2-like [K02161]
* 107757715: apoptosis regulator Bcl-2-like [K02161]
* 107709897: phosphatidylinositol 3-kinase regulatory subunit gamma-like [K02649]
* 107711700: phosphatidylinositol 3-kinase regulatory subunit gamma-like [K02649]
* pik3r3b (107717145): phosphatidylinositol 3-kinase regulatory subunit gamma-like [K02649]
* 107722495: phosphatidylinositol 3-kinase regulatory subunit beta-like [K02649]
* pik3r3a (107727530): phosphatidylinositol 3-kinase regulatory subunit gamma isoform X1 [K02649]
* 107730332: phosphatidylinositol 3-kinase regulatory subunit alpha-like [K02649]
* 107731623: phosphatidylinositol 3-kinase regulatory subunit gamma-like [K02649]
* 107738919: phosphatidylinositol 3-kinase regulatory subunit alpha-like isoform X1 [K02649]
* 107707549: GTPase HRas [K02833]
* hrasa (107709950): GTPase HRas [K02833]
* 107735603: GTPase HRas-like [K02833]
* 107757516: GTPase HRas-like [K02833]
* uba52 (107723218): ubiquitin-60S ribosomal protein L40 [K02927]
* 107740550: ubiquitin-60S ribosomal protein L40 [K02927]
* 107741971: ubiquitin-like [K02927]
* rps27a (107752103): ubiquitin-40S ribosomal protein S27a [K02977]
* 107753896: ubiquitin-40S ribosomal protein S27a [K02977]
* traf6 (107707871): TNF receptor-associated factor 6 [K03175; EC 2.3.2.27]
* 107730254: TNF receptor-associated factor 6-like [K03175; EC 2.3.2.27]
* 107707695: translation initiation factor 2 subunit 1 [K03237]
* 107726707: translation initiation factor 2 subunit 1 [K03237]
* 107732494: translation initiation factor 2 subunit 1 [K03237]
* 107752763: translation initiation factor 2 subunit 1 [K03237]
* prkacbb (107705125): cAMP-dependent protein kinase catalytic subunit beta isoform X1 [K04345; EC 2.7.11.11]
* 107708581: cAMP-dependent protein kinase catalytic subunit beta-like [K04345; EC 2.7.11.11]
* 107711144: cAMP-dependent protein kinase catalytic subunit alpha-like [K04345; EC 2.7.11.11]
* prkacab (107714121): cAMP-dependent protein kinase catalytic subunit alpha-like [K04345; EC 2.7.11.11]
* prkacaa (107728680): cAMP-dependent protein kinase catalytic subunit alpha isoform X1 [K04345; EC 2.7.11.11]
* prkacb (107742914): cAMP-dependent protein kinase catalytic subunit beta [K04345; EC 2.7.11.11]
* 107745335: cAMP-dependent protein kinase catalytic subunit alpha-like [K04345; EC 2.7.11.11]
* 107747173: cAMP-dependent protein kinase catalytic subunit alpha-like [K04345; EC 2.7.11.11]
* raf1a (107713759): RAF proto-oncogene serine/threonine-protein kinase-like isoform X1 [K04366; EC 2.7.11.1]
* 107742031: RAF proto-oncogene serine/threonine-protein kinase-like isoform X1 [K04366; EC 2.7.11.1]
* raf1b (107758125): RAF proto-oncogene serine/threonine-protein kinase [K04366; EC 2.7.11.1]
* map2k1 (107738719): dual specificity mitogen-activated protein kinase kinase 1 [K04368; EC 2.7.12.2]
* 107719582: dual specificity mitogen-activated protein kinase kinase 2 [K04369; EC 2.7.12.2]
* 107724975: dual specificity mitogen-activated protein kinase kinase 2-like [K04369; EC 2.7.12.2]
* 107726325: dual specificity mitogen-activated protein kinase kinase 2-like [K04369; EC 2.7.12.2]
* 107729695: dual specificity mitogen-activated protein kinase kinase 2-like [K04369; EC 2.7.12.2]
* 107729189: mitogen-activated protein kinase 3-like [K04371; EC 2.7.11.24]
* 107741490: mitogen-activated protein kinase 1 [K04371; EC 2.7.11.24]
* mapk3 (107755584): mitogen-activated protein kinase 1-like [K04371; EC 2.7.11.24]
* 107755839: mitogen-activated protein kinase 1 [K04371; EC 2.7.11.24]
* ppp2cb (107715865): serine/threonine-protein phosphatase 2A catalytic subunit beta isoform [K04382; EC 3.1.3.16]
* 107728270: serine/threonine-protein phosphatase 2A catalytic subunit alpha isoform-like [K04382; EC 3.1.3.16]
* ppp2cab (107742438): serine/threonine-protein phosphatase 2A catalytic subunit alpha isoform [K04382; EC 3.1.3.16]
* 107749735: serine/threonine-protein phosphatase 2A catalytic subunit alpha isoform-like [K04382; EC 3.1.3.16]
* 107750370: serine/threonine-protein phosphatase 2A catalytic subunit alpha isoform-like [K04382; EC 3.1.3.16]
* 107758729: serine/threonine-protein phosphatase 2A catalytic subunit beta isoform-like [K04382; EC 3.1.3.16]
* 107737344: mitogen-activated protein kinase kinase kinase 7-like isoform X1 [K04427; EC 2.7.11.25]
* 107755269: mitogen-activated protein kinase kinase kinase 7-like [K04427; EC 2.7.11.25]
* mapk8a (107707207): mitogen-activated protein kinase 8B isoform X1 [K04440; EC 2.7.11.24]
* 107709004: mitogen-activated protein kinase 8-like isoform X1 [K04440; EC 2.7.11.24]
* 107719076: mitogen-activated protein kinase 10 isoform X1 [K04440; EC 2.7.11.24]
* 107720002: mitogen-activated protein kinase 8 isoform X1 [K04440; EC 2.7.11.24]
* 107749009: mitogen-activated protein kinase 10-like isoform X1 [K04440; EC 2.7.11.24]
* 107749917: mitogen-activated protein kinase 9-like [K04440; EC 2.7.11.24]
* mapk9 (107756804): mitogen-activated protein kinase 9-like isoform X1 [K04440; EC 2.7.11.24]
* 107711004: RAC-beta serine/threonine-protein kinase [K04456; EC 2.7.11.1]
* 107714435: RAC-beta serine/threonine-protein kinase-like [K04456; EC 2.7.11.1]
* 107714796: RAC-alpha serine/threonine-protein kinase-like [K04456; EC 2.7.11.1]
* 107715681: RAC-alpha serine/threonine-protein kinase-like [K04456; EC 2.7.11.1]
* akt1 (107716055): RAC-alpha serine/threonine-protein kinase [K04456; EC 2.7.11.1]
* akt2l (107722100): RAC-beta serine/threonine-protein kinase-like [K04456; EC 2.7.11.1]
* 107726567: RAC-alpha serine/threonine-protein kinase-like [K04456; EC 2.7.11.1]
* 107729704: RAC-gamma serine/threonine-protein kinase-like [K04456; EC 2.7.11.1]
* 107733672: RAC-gamma serine/threonine-protein kinase-like [K04456; EC 2.7.11.1]
* 107746086: RAC-gamma serine/threonine-protein kinase-like [K04456; EC 2.7.11.1]
* akt3a (107747540): RAC-gamma serine/threonine-protein kinase isoform X1 [K04456; EC 2.7.11.1]
* 107707184: uncharacterized protein LOC107707184 [K04526]
* 107729420: insulin-like [K04526]
* 107730741: insulin-like [K04526]
* 107734121: insulin [K04526]
* 107736649: insulin-like [K04526]
* 107746436: insulin-like [K04526]
* 107737630: bcl-2-like protein 1 [K04570]
* 107741328: bcl-2-like protein 1 [K04570]
* 107713424: ribosomal protein S6 kinase beta-1-like [K04688; EC 2.7.11.1]
* rps6kb1b (107728782): ribosomal protein S6 kinase beta-1 [K04688; EC 2.7.11.1]
* 107744622: ribosomal protein S6 kinase beta-1-like [K04688; EC 2.7.11.1]
* 107747022: ribosomal protein S6 kinase beta-1-like [K04688; EC 2.7.11.1]
* 107720945: CASP8 and FADD-like apoptosis regulator isoform X1 [K04724]
* 107737222: CASP8 and FADD-like apoptosis regulator [K04724]
* 107751127: CASP8 and FADD-like apoptosis regulator [K04724]
* 107752585: CASP8 and FADD-like apoptosis regulator isoform X1 [K04724]
* itpr1a (107711046): inositol 1,4,5-trisphosphate receptor type 1-like isoform X1 [K04958]
* 107718227: inositol 1,4,5-trisphosphate receptor type 1-like [K04958]
* 107748403: inositol 1,4,5-trisphosphate receptor type 1-like [K04958]
* 107706937: insulin-like growth factor 1 receptor isoform X1 [K05087; EC 2.7.10.1]
* 107708213: insulin-like growth factor 1 receptor [K05087; EC 2.7.10.1]
* igf1ra (107738680): insulin-like growth factor 1 receptor isoform X1 [K05087; EC 2.7.10.1]
* 107741044: insulin-like growth factor 1 receptor [K05087; EC 2.7.10.1]
* 107707971: serine/threonine-protein kinase TBK1-like isoform X1 [K05410; EC 2.7.11.10]
* 107710078: serine/threonine-protein kinase TBK1-like isoform X1 [K05410; EC 2.7.11.10]
* prkcda (107712078): protein kinase C delta type-like isoform X1 [K06068; EC 2.7.11.13]
* 107721176: protein kinase C delta type-like [K06068; EC 2.7.11.13]
* prkcdb (107728641): protein kinase C delta type-like [K06068; EC 2.7.11.13]
* 107746897: protein kinase C delta type-like [K06068; EC 2.7.11.13]
* 107718133: 3-phosphoinositide-dependent protein kinase 1-like [K06276; EC 2.7.11.1]
* pdpk1a (107741790): 3-phosphoinositide-dependent protein kinase 1-like isoform X1 [K06276; EC 2.7.11.1]
* 107747865: 3-phosphoinositide-dependent protein kinase 1-like [K06276; EC 2.7.11.1]
* 107744542: lysosome-associated membrane glycoprotein 2-like isoform X1 [K06528]
* lamp1a (107747072): lysosome-associated membrane glycoprotein 1 [K06528]
* 107748140: lysosome-associated membrane glycoprotein 1-like [K06528]
* 107751063: lysosome-associated membrane glycoprotein 1-like [K06528]
* 107752011: lysosome-associated membrane glycoprotein 2-like isoform X1 [K06528]
* 107756770: lysosome-associated membrane glycoprotein 1-like [K06528]
* irs2a (107707846): insulin receptor substrate 2-like [K07187]
* 107707924: insulin receptor substrate 2-B-like [K07187]
* 107711568: insulin receptor substrate 2-B-like isoform X1 [K07187]
* 107715923: insulin receptor substrate 2-like [K07187]
* 107716007: insulin receptor substrate 2-B-like [K07187]
* 107721603: insulin receptor substrate 2-like isoform X1 [K07187]
* irs4a (107742428): insulin receptor substrate 2-A-like isoform X1 [K07187]
* prkaa2 (107716554): 5'-AMP-activated protein kinase catalytic subunit alpha-2 [K07198; EC 2.7.11.31]
* 107726302: 5'-AMP-activated protein kinase catalytic subunit alpha-1-like [K07198; EC 2.7.11.31]
* prkaa1 (107730998): 5'-AMP-activated protein kinase catalytic subunit alpha-1 [K07198; EC 2.7.11.31]
* mtor (107727986): serine/threonine-protein kinase mTOR [K07203; EC 2.7.11.1]
* 107738932: serine/threonine-protein kinase mTOR-like [K07203; EC 2.7.11.1]
* rptor (107710275): regulatory associated protein of mTOR [K07204]
* 107728013: regulatory associated protein of mTOR [K07204]
* tsc1a (107709700): hamartin-like isoform X1 [K07206]
* tsc2 (107709598): tuberin [K07207]
* 107729879: tuberin-like [K07207]
* 107710165: GTP-binding protein Rheb-like [K07208]
* 107716896: GTP-binding protein Rheb-like [K07208]
* 107744740: GTP-binding protein Rheb-like [K07208]
* 107754233: GTP-binding protein Rheb [K07208]
* 107712391: serine/threonine-protein kinase STK11-like [K07298; EC 2.7.11.1]
* 107729609: serine/threonine-protein kinase STK11-like [K07298; EC 2.7.11.1]
* 107736868: calcium/calmodulin-dependent protein kinase kinase 2-like [K07359; EC 2.7.11.17]
* 107739694: calcium/calmodulin-dependent protein kinase kinase 2-like isoform X1 [K07359; EC 2.7.11.17]
* 107731060: GTPase HRas-like [K07827]
* 107742054: ras-like protein isoform X1 [K07827]
* 107754174: GTPase HRas-like [K07827]
* kras (107758760): ras-like protein isoform X1 [K07827]
* 107725308: GTPase NRas-like [K07828]
* 107734518: GTPase NRas [K07828]
* 107729461: ras-related protein R-Ras-like [K07830]
* 107730736: ras-related protein R-Ras-like [K07830]
* 107750544: ras-related protein R-Ras2 isoform X1 [K07830]
* 107754679: ras-related protein R-Ras2 [K07830]
* 107733654: ras-related protein M-Ras-like isoform X1 [K07831]
* 107738526: ras-related protein M-Ras [K07831]
* 107739347: ras-related protein M-Ras-like [K07831]
* mrasb (107745984): ras-related protein M-Ras-like [K07831]
* 107709612: ras-related protein ORAB-1-like [K07874]
* 107718795: ras-related protein Rab-1A-like [K07874]
* 107725478: ras-related protein Rab-1A-like [K07874]
* 107743524: ras-related protein Rab-1A [K07874]
* 107746706: ras-related protein ORAB-1-like [K07874]
* rab1aa (107747156): ras-related protein ORAB-1-like isoform X1 [K07874]
* 107757416: ras-related protein ORAB-1-like [K07874]
* 107710836: ras-related protein Rab-7a-like [K07897; EC 3.6.5.2]
* 107727792: ras-related protein Rab-7a-like isoform X1 [K07897; EC 3.6.5.2]
* 107728368: ras-related protein Rab-7a-like [K07897; EC 3.6.5.2]
* 107741675: ras-related protein Rab-7a-like [K07897; EC 3.6.5.2]
* 107749471: ras-related protein Rab-7a-like [K07897; EC 3.6.5.2]
* 107753337: ras-related protein Rab-7a [K07897; EC 3.6.5.2]
* 107753785: ras-related protein Rab-7a [K07897; EC 3.6.5.2]
* 107758645: ras-related protein Rab-7a-like [K07897; EC 3.6.5.2]
* 107750917: ras-related protein Rab-8A-like [K07901]
* 107754597: ras-related protein Rab-8A [K07901]
* rab33bb (107712028): ras-related protein Rab-33B-like [K07920]
* 107713736: ras-related protein Rab-33B-like [K07920]
* 107741267: ras-related protein Rab-33B-like [K07920]
* 107749038: ras-related protein Rab-33B-like [K07920]
* 107752905: ras-related protein Rab-33B-like [K07920]
* rab33ba (107756478): ras-related protein Rab-33B [K07920]
* 107705715: ras-related protein Rab-39B-like isoform X1 [K07925]
* 107705738: ras-related protein Rab-39B-like [K07925]
* 107715425: ras-related protein Rab-39B-like [K07925]
* 107733498: ras-related protein Rab-39B [K07925]
* 107742286: ras-related protein Rab-39B-like [K07925]
* 107753937: ras-related protein Rab-39B-like [K07925]
* 107734161: target of rapamycin complex subunit lst8-like [K08266]
* 107707991: hypoxia-inducible factor 1-alpha-like [K08268]
* 107716490: hypoxia-inducible factor 1-alpha-like [K08268]
* hif1al (107743660): hypoxia-inducible factor 1-alpha-like isoform X1 [K08268]
* hif1ab (107743977): hypoxia-inducible factor 1-alpha-like [K08268]
* 107744792: hypoxia-inducible factor 1-alpha-like isoform X1 [K08268]
* hif1aa (107757129): hypoxia-inducible factor 1-alpha-like isoform X1 [K08268]
* 107717276: serine/threonine-protein kinase ULK2-like isoform X1 [K08269; EC 2.7.11.1]
* 107729108: serine/threonine-protein kinase ULK2-like [K08269; EC 2.7.11.1]
* ddit4 (107715231): DNA-damage-inducible transcript 4 [K08270]
* 107732761: DNA-damage-inducible transcript 4 [K08270]
* 107722374: autophagy-related protein 13 isoform X1 [K08331]
* 107705468: phosphoinositide 3-kinase regulatory subunit 4-like [K08333; EC 2.7.11.1]
* 107755706: phosphoinositide 3-kinase regulatory subunit 4-like [K08333; EC 2.7.11.1]
* becn1 (107748939): beclin [K08334]
* atg12 (107737908): ubiquitin-like protein ATG12 [K08336]
* 107750032: ubiquitin-like modifier-activating enzyme ATG7 [K08337]
* atg7 (107758190): ubiquitin-like modifier-activating enzyme ATG7 [K08337]
* 107714408: autophagy-related protein 5 [K08339]
* atg5 (107720168): autophagy-related protein 5 [K08339]
* 107724707: gamma-aminobutyric acid receptor-associated protein-like 1 isoform X1 [K08341]
* 107726389: gamma-aminobutyric acid receptor-associated protein-like [K08341]
* 107728423: gamma-aminobutyric acid receptor-associated protein-like 2 [K08341]
* gabarapb (107738334): gamma-aminobutyric acid receptor-associated protein [K08341]
* gabarapl2 (107740242): gamma-aminobutyric acid receptor-associated protein-like 2 [K08341]
* 107744286: gamma-aminobutyric acid receptor-associated protein-like 1 [K08341]
* 107744462: gamma-aminobutyric acid receptor-associated protein-like [K08341]
* 107747383: gamma-aminobutyric acid receptor-associated protein [K08341]
* 107715894: cysteine protease ATG4A-like [K08342; EC 3.4.22.-]
* 107731653: cysteine protease ATG4C-like [K08342; EC 3.4.22.-]
* atg4b (107733249): cysteine protease ATG4B isoform X1 [K08342; EC 3.4.22.-]
* 107741356: cysteine protease ATG4D-like [K08342; EC 3.4.22.-]
* 107742446: cysteine protease ATG4A-like [K08342; EC 3.4.22.-]
* 107747444: cysteine protease ATG4D-like isoform X1 [K08342; EC 3.4.22.-]
* 107751629: cysteine protease ATG4D-like isoform X1 [K08342; EC 3.4.22.-]
* 107752656: cysteine protease ATG4B-like [K08342; EC 3.4.22.-]
* 107756999: cysteine protease ATG4D-like [K08342; EC 3.4.22.-]
* atg3 (107713119): ubiquitin-like-conjugating enzyme ATG3 isoform X1 [K08343]
* 107752093: ubiquitin-like-conjugating enzyme ATG3 [K08343]
* 107719425: syntaxin-7-like [K08488]
* 107742733: syntaxin-7-like [K08488]
* ubc (107758625): ubiquitin B/C [K08770]
* 107706292: death-associated protein kinase 3-like [K08803; EC 2.7.11.1]
* 107706382: death-associated protein kinase 3-like [K08803; EC 2.7.11.1]
* dapk1 (107727442): death-associated protein kinase 1 [K08803; EC 2.7.11.1]
* 107738169: death-associated protein kinase 3-like [K08803; EC 2.7.11.1]
* 107739598: death-associated protein kinase 2-like [K08803; EC 2.7.11.1]
* 107741434: death-associated protein kinase 3-like [K08803; EC 2.7.11.1]
* 107748765: death-associated protein kinase 2-like [K08803; EC 2.7.11.1]
* 107750518: death-associated protein kinase 3-like [K08803; EC 2.7.11.1]
* 107752317: death-associated protein kinase 2-like isoform X1 [K08803; EC 2.7.11.1]
* 107755715: death-associated protein kinase 1-like [K08803; EC 2.7.11.1]
* dapk2b (107757761): death-associated protein kinase 2-like isoform X1 [K08803; EC 2.7.11.1]
* 107718593: serine/threonine-protein kinase/endoribonuclease ire-1-like isoform X1 [K08852; EC 2.7.11.1, 3.1.26.-]
* 107722925: serine/threonine-protein kinase/endoribonuclease IRE1-like [K08852; EC 2.7.11.1, 3.1.26.-]
* ern2 (107725381): serine/threonine-protein kinase/endoribonuclease IRE2 [K08852; EC 2.7.11.1, 3.1.26.-]
* ern1 (107729582): serine/threonine-protein kinase/endoribonuclease IRE1 [K08852; EC 2.7.11.1, 3.1.26.-]
* 107757085: serine/threonine-protein kinase/endoribonuclease IRE1-like [K08852; EC 2.7.11.1, 3.1.26.-]
* 107733739: eukaryotic translation initiation factor 2-alpha kinase 3-like [K08860; EC 2.7.11.1]
* 107747580: eukaryotic translation initiation factor 2-alpha kinase 3-like [K08860; EC 2.7.11.1]
* 107707525: microtubule-associated proteins 1A/1B light chain 3B [K10435]
* map1lc3c (107713235): microtubule-associated proteins 1A/1B light chain 3C isoform X1 [K10435]
* 107714047: microtubule-associated proteins 1A/1B light chain 3B-like [K10435]
* 107727833: microtubule-associated proteins 1A/1B light chain 3A [K10435]
* map1lc3cl (107730672): microtubule-associated proteins 1A/1B light chain 3C-like [K10435]
* 107749440: microtubule-associated proteins 1A/1B light chain 3A-like [K10435]
* 107756447: microtubule-associated proteins 1A/1B light chain 3C-like [K10435]
* birc6 (107744716): LOW QUALITY PROTEIN: baculoviral IAP repeat-containing protein 6 [K10586; EC 2.3.2.23]
* 107755968: baculoviral IAP repeat-containing protein 6-like [K10586; EC 2.3.2.23]
* 107741156: high mobility group-T protein-like [K10802]
* 107743396: high mobility group protein B1-like [K10802]
* hmgb1b (107746649): high mobility group protein B1 [K10802]
* 107710622: endophilin-B1-like isoform X1 [K11248]
* 107729656: endophilin-B1-like isoform X1 [K11248]
* 107732941: endophilin-B1-like isoform X1 [K11248]
* 107757714: endophilin-B1-like [K11248]
* 107733435: sequestosome-1-like [K14381]
* 107743275: sequestosome-1-like isoform X1 [K14381]
* bnip3 (107706607): BCL2/adenovirus E1B 19 kDa protein-interacting protein 3-like [K15464]
* 107717070: BCL2/adenovirus E1B 19 kDa protein-interacting protein 3-like [K15464]
* 107725129: BCL2/adenovirus E1B 19 kDa protein-interacting protein 3-like [K15464]
* bnip4 (107750884): BCL2/adenovirus E1B 19 kDa protein-interacting protein 3-like [K15464]
* 107753263: BCL2/adenovirus E1B 19 kDa protein-interacting protein 3-like [K15464]
* 107730864: insulin receptor substrate 1-B-like [K16172]
* 107751987: insulin receptor substrate 1-B-like [K16172]
* 107730935: ras-related GTP-binding protein C-like [K16186]
* eif2ak4 (107745362): eIF-2-alpha kinase GCN2 [K16196; EC 2.7.11.1]
* 107717283: RB1-inducible coiled-coil protein 1-like [K17589]
* 107732098: RB1-inducible coiled-coil protein 1-like isoform X1 [K17589]
* 107715146: zinc finger FYVE domain-containing protein 1-like [K17603]
* zfyve1 (107721321): zinc finger FYVE domain-containing protein 1-like [K17603]
* 107739363: zinc finger FYVE domain-containing protein 1-like [K17603]
* 107749652: zinc finger FYVE domain-containing protein 1-like [K17603]
* 107758522: zinc finger FYVE domain-containing protein 1-like [K17603]
* 107746347: immunoglobulin-binding protein 1-like isoform X1 [K17606]
* 107757539: immunoglobulin-binding protein 1-like [K17606]
* 107741673: ubiquitin-like-conjugating enzyme ATG10 isoform X1 [K17888]
* 107758601: ubiquitin-like-conjugating enzyme ATG10 isoform X1 [K17888]
* 107725749: autophagy-related protein 16-like [K17890]
* 107756221: autophagy-related protein 16-like isoform X1 [K17890]
* 107718483: autophagy-related protein 2 homolog A-like [K17906]
* 107732571: autophagy-related protein 2 homolog B-like [K17906]
* 107758513: autophagy-related protein 2 homolog A-like isoform X1 [K17906]
* wipi2 (107747900): WD repeat domain phosphoinositide-interacting protein 2 isoform X1 [K17908]
* prkcq (107728508): protein kinase C theta type [K18052; EC 2.7.11.13]
* 107748461: protein kinase C theta type-like isoform X1 [K18052; EC 2.7.11.13]
* 107715154: myotubularin-related protein 3-like [K18082; EC 3.1.3.48, 3.1.3.64, 3.1.3.95]
* mtmr4 (107734350): myotubularin-related protein 4 [K18082; EC 3.1.3.48, 3.1.3.64, 3.1.3.95]
* 107734413: myotubularin-related protein 3-like [K18082; EC 3.1.3.48, 3.1.3.64, 3.1.3.95]
* 107743064: myotubularin-related protein 3-like [K18082; EC 3.1.3.48, 3.1.3.64, 3.1.3.95]
* 107745942: myotubularin-related protein 4-like [K18082; EC 3.1.3.48, 3.1.3.64, 3.1.3.95]
* mtmr3 (107754413): myotubularin-related protein 3-like isoform X1 [K18082; EC 3.1.3.48, 3.1.3.64, 3.1.3.95]
* 107710166: myotubularin-related protein 14-like isoform X1 [K18086; EC 3.1.3.64, 3.1.3.95]
* 107716897: myotubularin-related protein 14-like isoform X1 [K18086; EC 3.1.3.64, 3.1.3.95]
* 107744603: vacuolar protein sorting-associated protein 11 homolog isoform X1 [K20179]
* 107747034: vacuolar protein sorting-associated protein 11 homolog [K20179]
* 107705536: vacuolar protein sorting-associated protein 16 homolog isoform X1 [K20180]
* vps16 (107706675): vacuolar protein sorting-associated protein 16 homolog [K20180]
* vps18 (107739368): vacuolar protein sorting-associated protein 18 homolog [K20181]
* 107728179: vacuolar protein sorting-associated protein 33A [K20182]
* vps33a (107739989): vacuolar protein sorting-associated protein 33A-like [K20182]
* 107707670: vam6/Vps39-like protein isoform X1 [K20183]
* 107758712: vam6/Vps39-like protein [K20183]
* 107722032: vacuolar protein sorting-associated protein 41 homolog isoform X1 [K20184]
* 107748298: vacuolar protein sorting-associated protein 41 homolog [K20184]
* 107749470: DEP domain-containing mTOR-interacting protein-like [K20402]
* 107728858: transcription factor SPT20 homolog [K21245]
* supt20h (107734446): transcription factor SPT20 homolog [K21245]
* 107723009: tumor protein p53-inducible nuclear protein 2-like [K21247]
* 107738544: tumor protein p53-inducible nuclear protein 2-like isoform X1 [K21247]
* vmp1 (107713468): vacuole membrane protein 1 [K21248]
* 107728773: vacuole membrane protein 1 [K21248]
* uvrag (107746983): UV radiation resistance-associated gene protein [K21249]
* 107751378: UV radiation resistance-associated gene protein [K21249]
* tax1bp1a (107710350): tax1-binding protein 1 homolog A [K21347]
* tax1bp1b (107743155): tax1-binding protein 1 homolog B-like isoform X1 [K21347]
* calcoco2 (107734218): calcium-binding and coiled-coil domain-containing protein 2-like [K21348]
* 107726210: serine/threonine-protein kinase ULK1-like [K21357; EC 2.7.11.1]
* ulk1b (107736885): serine/threonine-protein kinase ULK1-like isoform X1 [K21357; EC 2.7.11.1]
* 107739710: serine/threonine-protein kinase ULK1-like [K21357; EC 2.7.11.1]
* 107753128: serine/threonine-protein kinase ULK1-like isoform X1 [K21357; EC 2.7.11.1]
* 107744871: WD repeat and FYVE domain-containing protein 3 [K22262]
* wdfy3 (107746791): WD repeat and FYVE domain-containing protein 3 [K22262]
* wdr45b (107719605): WD repeat domain phosphoinositide-interacting protein 3 isoform X1 [K22991]
* 107741674: WD repeat domain phosphoinositide-interacting protein 4-like [K22991]
* 107732179: pleckstrin homology domain-containing family M member 1-like [K23282]
* 107740197: WD repeat-containing protein 41 [K23610]
* smcr8a (107737714): Smith-Magenis syndrome chromosomal region candidate gene 8 protein homolog [K23611]
